Aminoacyl-tRNA biosynthesis - Halomonas aestuarii
KEGG pathway hsi00970
Organism: Halomonas aestuarii (Prokaryotes > Bacteria > other Gammaproteobacteria > Halomonas)
Projected from a reference pathway through KEGG orthologs, so not all of it need apply to this organism.
Class: Genetic Information Processing > Translation

## Reactions
- L-Tyrosine => L-Tyrosyl-tRNA(Tyr). ATP + L-Tyrosine + tRNA(Tyr) <=> AMP + Diphosphate + L-Tyrosyl-tRNA(Tyr) (R02918, EC 6.1.1.1). Catalysed by tyrosyl-tRNA synthetase: BOX17_08815.
- L-Alanine => L-Alanyl-tRNA. ATP + L-Alanine + tRNA(Ala) <=> AMP + Diphosphate + L-Alanyl-tRNA (R03038, EC 6.1.1.7). Catalysed by alanyl-tRNA synthetase: BOX17_10260.
- L-Arginine => L-Arginyl-tRNA(Arg). ATP + L-Arginine + tRNA(Arg) <=> AMP + Diphosphate + L-Arginyl-tRNA(Arg) (R03646, EC 6.1.1.19). Catalysed by arginyl-tRNA synthetase: BOX17_10135.
- L-Asparaginyl-tRNA(Asn) => L-Aspartyl-tRNA(Asn). L-Asparaginyl-tRNA(Asn) + L-Glutamate + Orthophosphate + ADP <=> L-Aspartyl-tRNA(Asn) + L-Glutamine + ATP + H2O (R04212, EC 6.3.5.6). Catalysed by aspartyl-tRNA(Asn)/glutamyl-tRNA(Gln) amidotransferase subunit A: BOX17_01995, BOX17_07505; aspartyl-tRNA(Asn)/glutamyl-tRNA(Gln) amidotransferase subunit B: gatB (BOX17_02000); aspartyl-tRNA(Asn)/glutamyl-tRNA(Gln) amidotransferase subunit C: BOX17_01990.
- L-Cysteine => L-Cysteinyl-tRNA(Cys). ATP + L-Cysteine + tRNA(Cys) <=> AMP + Diphosphate + L-Cysteinyl-tRNA(Cys) (R03650, EC 6.1.1.16). Catalysed by cysteinyl-tRNA synthetase: BOX17_15020.
- L-Glutamine => Glutaminyl-tRNA. ATP + L-Glutamine + tRNA(Gln) <=> AMP + Diphosphate + Glutaminyl-tRNA (R03652, EC 6.1.1.18). Catalysed by glutaminyl-tRNA synthetase: BOX17_15015.
- Glutaminyl-tRNA => L-Glutamyl-tRNA(Gln). Glutaminyl-tRNA + L-Glutamate + Orthophosphate + ADP <=> L-Glutamyl-tRNA(Gln) + L-Glutamine + ATP + H2O (R03905, EC 6.3.5.7). Catalysed by aspartyl-tRNA(Asn)/glutamyl-tRNA(Gln) amidotransferase subunit A: BOX17_01995, BOX17_07505; aspartyl-tRNA(Asn)/glutamyl-tRNA(Gln) amidotransferase subunit B: gatB; aspartyl-tRNA(Asn)/glutamyl-tRNA(Gln) amidotransferase subunit C: BOX17_01990.
- Glycine => Glycyl-tRNA(Gly). ATP + Glycine + tRNA(Gly) <=> AMP + Diphosphate + Glycyl-tRNA(Gly) (R03654, EC 6.1.1.14). Catalysed by glycyl-tRNA synthetase alpha chain: BOX17_07975; glycyl-tRNA synthetase beta chain: BOX17_07970.
- L-Histidine => L-Histidyl-tRNA(His). ATP + L-Histidine + tRNA(His) <=> AMP + Diphosphate + L-Histidyl-tRNA(His) (R03655, EC 6.1.1.21). Catalysed by histidyl-tRNA synthetase: BOX17_05385.
- L-Isoleucine => L-Isoleucyl-tRNA(Ile). ATP + L-Isoleucine + tRNA(Ile) <=> AMP + Diphosphate + L-Isoleucyl-tRNA(Ile) (R03656, EC 6.1.1.5). Catalysed by isoleucyl-tRNA synthetase: BOX17_09380.
- L-Leucine => L-Leucyl-tRNA. ATP + L-Leucine + tRNA(Leu) <=> AMP + Diphosphate + L-Leucyl-tRNA (R03657, EC 6.1.1.4). Catalysed by leucyl-tRNA synthetase: BOX17_14025.
- L-Lysine => L-Lysyl-tRNA. ATP + L-Lysine + tRNA(Lys) <=> AMP + Diphosphate + L-Lysyl-tRNA (R03658, EC 6.1.1.6). Catalysed by lysyl-tRNA synthetase, class II: BOX17_09745.
- L-Methionine => L-Methionyl-tRNA. ATP + L-Methionine + tRNA(Met) <=> AMP + Diphosphate + L-Methionyl-tRNA (R03659, EC 6.1.1.10). Catalysed by methionyl-tRNA synthetase: metG (BOX17_00345).
- L-Phenylalanine => L-Phenylalanyl-tRNA(Phe). ATP + L-Phenylalanine + tRNA(Phe) <=> AMP + Diphosphate + L-Phenylalanyl-tRNA(Phe) (R03660, EC 6.1.1.20). Catalysed by phenylalanyl-tRNA synthetase alpha chain: BOX17_15965; phenylalanyl-tRNA synthetase beta chain: BOX17_15960.
- L-Proline => L-Prolyl-tRNA(Pro). ATP + L-Proline + tRNA(Pro) <=> AMP + Diphosphate + L-Prolyl-tRNA(Pro) (R03661, EC 6.1.1.15). Catalysed by prolyl-tRNA synthetase: BOX17_01145.
- L-Serine => L-Seryl-tRNA(Ser). ATP + L-Serine + tRNA(Ser) <=> AMP + Diphosphate + L-Seryl-tRNA(Ser) (R03662, EC 6.1.1.11). Catalysed by seryl-tRNA synthetase: BOX17_02820.
- L-Threonine => L-Threonyl-tRNA(Thr). ATP + L-Threonine + tRNA(Thr) <=> AMP + Diphosphate + L-Threonyl-tRNA(Thr) (R03663, EC 6.1.1.3). Catalysed by threonyl-tRNA synthetase: BOX17_15985.
- L-Tryptophan => L-Tryptophanyl-tRNA(Trp). ATP + L-Tryptophan + tRNA(Trp) <=> AMP + Diphosphate + L-Tryptophanyl-tRNA(Trp) (R03664, EC 6.1.1.2). Catalysed by tryptophanyl-tRNA synthetase: BOX17_09865.
- L-Valine => L-Valyl-tRNA(Val). ATP + L-Valine + tRNA(Val) <=> AMP + Diphosphate + L-Valyl-tRNA(Val) (R03665, EC 6.1.1.9). Catalysed by valyl-tRNA synthetase: BOX17_05570.
- L-Aspartate => L-Aspartyl-tRNA(Asp). tRNA(Asp) + L-Aspartate + ATP <=> L-Aspartyl-tRNA(Asp) + Diphosphate + AMP (R05577, EC 6.1.1.12). Catalysed by aspartyl-tRNA synthetase: BOX17_15680.
- L-Glutamate => L-Glutamyl-tRNA(Glu). tRNA(Glu) + L-Glutamate + ATP <=> L-Glutamyl-tRNA(Glu) + Diphosphate + AMP (R05578, EC 6.1.1.17). Catalysed by glutamyl-tRNA synthetase: BOX17_12530.
- L-Serine => L-Seryl-tRNA(Sec). ATP + L-Serine + tRNA(Sec) <=> AMP + Diphosphate + L-Seryl-tRNA(Sec) (R08218, EC 6.1.1.11). Catalysed by seryl-tRNA synthetase: BOX17_02820.

## Other genes on the map
- BOX17_02740: tRNA-Ala [K14218]
- BOX17_00470: tRNA-Ala [K14218]
- BOX17_08830: tRNA-Ala [K14218]
- BOX17_12535: tRNA-Ala [K14218]
- BOX17_06315: tRNA-Ala [K14218]
- BOX17_09490: tRNA-Ala [K14218]
- BOX17_14955: tRNA-Arg [K14219]
- BOX17_03340: tRNA-Arg [K14219]
- BOX17_10280: tRNA-Arg [K14219]
- BOX17_07555: tRNA-Arg [K14219]
- BOX17_10285: tRNA-Arg [K14219]
- BOX17_02235: tRNA-Asn [K14220]
- BOX17_02245: tRNA-Asn [K14220]
- BOX17_02240: tRNA-Asn [K14220]
- BOX17_11185: tRNA-Asp [K14221]
- BOX17_11195: tRNA-Asp [K14221]
- BOX17_11180: tRNA-Asp [K14221]
- BOX17_00495: tRNA-Cys [K14222]
- BOX17_02195: tRNA-Gln [K14223]
- BOX17_06205: tRNA-Gln [K14223]
- BOX17_12540: tRNA-Glu [K14224]
- BOX17_12910: tRNA-Glu [K14224]
- BOX17_12930: tRNA-Glu [K14224]
- BOX17_12920: tRNA-Glu [K14224]
- BOX17_08910: tRNA-Gly [K14225]
- BOX17_00490: tRNA-Gly [K14225]
- BOX17_02405: tRNA-Gly [K14225]
- BOX17_12915: tRNA-Gly [K14225]
- BOX17_12935: tRNA-Gly [K14225]
- BOX17_12925: tRNA-Gly [K14225]
- BOX17_14960: tRNA-His [K14226]
- BOX17_14965: tRNA-His [K14226]
- BOX17_08825: tRNA-Ile [K14227]
- BOX17_09485: tRNA-Ile [K14227]
- BOX17_06320: tRNA-Ile [K14227]
- BOX17_02745: tRNA-Ile [K14227]
- BOX17_08635: tRNA-Leu [K14228]
- BOX17_00500: tRNA-Leu [K14228]
- BOX17_05300: tRNA-Leu [K14228]
- BOX17_13690: tRNA-Leu [K14228]
- BOX17_11235: tRNA-Leu [K14228]
- BOX17_11240: tRNA-Leu [K14228]
- BOX17_10925: tRNA-Lys [K14229]
- BOX17_10930: tRNA-Lys [K14229]
- BOX17_11630: tRNA-Met [K14230]
- BOX17_09600: tRNA-Met [K14230]
- BOX17_02220: tRNA-Met [K14230]
- BOX17_02250: tRNA-Met [K14230]
- BOX17_08640: tRNA-Met [K14230]
- BOX17_06210: tRNA-Phe [K14231]
- BOX17_09335: tRNA-Pro [K14232]
- BOX17_14950: tRNA-Pro [K14232]
- BOX17_16065: tRNA-Pro [K14232]
- BOX17_10275: tRNA-Ser [K14233]
- BOX17_12975: tRNA-Ser [K14233]
- BOX17_15255: tRNA-Ser [K14233]
- BOX17_08915: tRNA-Thr [K14234]
- BOX17_06200: tRNA-Thr [K14234]
- BOX17_10875: tRNA-Thr [K14234]
- BOX17_08920: tRNA-Trp [K14235]
- BOX17_08905: tRNA-Tyr [K14236]
- BOX17_11190: tRNA-Val [K14237]
- BOX17_14415: tRNA-Val [K14237]
- BOX17_14420: tRNA-Val [K14237]
- BOX17_11175: tRNA-Val [K14237]
